Organism: Oryza sativa Kitaake
Source: MapMan bin assignment (PLAZA 5.0)

Genes assigned to this bin (2):
- OsKitaake03g113300
- OsKitaake10g043900

MapMan bin: RNA biosynthesis > RNA polymerase II-dependent transcription > transcription initiation > TFIIf basal transcription factor heterodimer > subunit alpha
Identifier: 15.3.3.4.1
Parent bin: RNA biosynthesis > RNA polymerase II-dependent transcription > transcription initiation > TFIIf basal transcription factor heterodimer
